ntng1
Organism: Xenopus tropicalis

Receptors in cell-cell communication lists:
- lrrc4c: listed by ConnectomeDB2025; inferred from the human pair; PMID 25411505